Enterobacterial common antigen biosynthesis in Cronobacter sakazakii ATCC BAA-894

Class: Bacterial outer membrane biogenesis. Proteins placed by automatic annotation (unreviewed entries).

Member: dTDP-4-amino-4,6-dideoxygalactose transaminase (EC 2.6.1.59). Genes: wecE (ESA_03769, A7MQJ0)
  dTDP-4-amino-4,6-dideoxy-alpha-D-galactose + 2-oxoglutarate = dTDP-4-dehydro-6-deoxy-alpha-D-glucose + L-glutamate [RHEA:10368]
Member: UDP-N-acetylglucosamine 2-epimerase (non-hydrolyzing) (EC 5.1.3.14). Genes: wecB (ESA_03772, A7MQH7)
  UDP-N-acetyl-alpha-D-glucosamine = UDP-N-acetyl-alpha-D-mannosamine [RHEA:17213]
Member: UDP-N-acetyl-D-mannosamine dehydrogenase (EC 1.1.1.336). Genes: wecC (ESA_03771, A7MQH6)
  UDP-N-acetyl-alpha-D-mannosamine + 2 NAD(+) + H2O = UDP-N-acetyl-alpha-D-mannosaminouronate + 2 NADH + 3 H(+) [RHEA:25780]
Member: UDP-N-acetylglucosamine--undecaprenyl-phosphate N-acetylglucosaminephosphotransferase (EC 2.7.8.33). Genes: wecA (ESA_03774, A7MQH9)
  di-trans,octa-cis-undecaprenyl phosphate + UDP-N-acetyl-alpha-D-glucosamine = N-acetyl-alpha-D-glucosaminyl-di-trans,octa-cis-undecaprenyl diphosphate + UMP [RHEA:28090]
Member: TDP-N-acetylfucosamine:lipid II N-acetylfucosaminyltransferase (EC 2.4.1.325). Genes: wecF (ESA_03767, A7MQI8)
  beta-D-ManNAcA-(1->4)-alpha-D-GlcNAc-di-trans,octa-cis-undecaprenyl diphosphate + dTDP-4-acetamido-4,6-dideoxy-alpha-D-galactose = alpha-D-FucNAc4-(1->4)-beta-D-ManNAcA-(1->4)-D-GlcNAc-undecaprenyl diphosphate + dTDP + H(+) [RHEA:28759]
Member: dTDP-4-amino-4,6-dideoxy-D-galactose acyltransferase (EC 2.3.1.210). Genes: wecD (ESA_03770, A7MQH5)
  dTDP-4-amino-4,6-dideoxy-alpha-D-galactose + acetyl-CoA = dTDP-4-acetamido-4,6-dideoxy-alpha-D-galactose + CoA + H(+) [RHEA:34443]
Other members. Genes: wecH (ESA_04166, A7MKS1), wzzE (ESA_03773, A7MQH8), wzxE (ESA_03768, A7MQI9)
